Clusters of the STRING functional association network
Organism: Ophiocordyceps sp. camponotisaundersi

Glycerophospholipid metabolism: CP533_4059 (1-acyl-sn-glycerol-3-phosphate acyltransferase); CP533_0739 (Uncharacterized protein); CP533_3909 (Uncharacterized protein); CP533_6665 (Phospholipase); CP533_4462 (Uncharacterized protein); CP533_3636 (Uncharacterized protein); CP533_2513 (Uncharacterized protein); CP533_2999 (CDP-diacylglycerol--glycerol-3-phosphate 3-phosphatidyltransferase); CP533_5610 (PlsC domain-containing protein); CP533_6677 (GP-PDE domain-containing protein); CP533_4432 (PlsC domain-containing protein); CP533_0823 (Uncharacterized protein); CP533_0328 (Tafazzin family protein); CP533_4426 (Uncharacterized protein); CP533_0382 (PSDC domain-containing protein); CP533_1294 (Uncharacterized protein); CP533_4484 (PlsC domain-containing protein); CP533_4427 (Uncharacterized protein); CP533_3842 (LNS2 domain-containing protein); CP533_4312 (Uncharacterized protein); CP533_6350 (Uncharacterized protein); CP533_4506 (Phosphatidyl-N-methylethanolamine N-methyltransferase); CP533_0094 (PlsC domain-containing protein); CP533_1936 (Phospholipase); CP533_6505 (Uncharacterized protein); CP533_4850 (Phosphatidate cytidylyltransferase); CP533_6798 (Glycerol-3-phosphate dehydrogenase [NAD(+)]); CP533_5148 (CTP_transf_like domain-containing protein); CP533_1823 (ACPS domain-containing protein); PSD2 (Phosphatidylserine decarboxylase 2 alpha chain); CP533_3501 (Choline_kin_N domain-containing protein); PSD1 (Phosphatidylserine decarboxylase proenzyme 1, mitochondrial); CP533_0089 (Uncharacterized protein); CP533_1703 (Phosphatidylethanolamine N-methyltransferase)
Mixed, incl. Phosphate acyltransferases, and Cardiolipin biosynthetic process: CP533_4059 (1-acyl-sn-glycerol-3-phosphate acyltransferase); CP533_0739 (Uncharacterized protein); CP533_3909 (Uncharacterized protein); CP533_3636 (Uncharacterized protein); CP533_2999 (CDP-diacylglycerol--glycerol-3-phosphate 3-phosphatidyltransferase); CP533_5610 (PlsC domain-containing protein); CP533_6677 (GP-PDE domain-containing protein); CP533_4432 (PlsC domain-containing protein); CP533_0823 (Uncharacterized protein); CP533_0328 (Tafazzin family protein); CP533_4426 (Uncharacterized protein); CP533_4484 (PlsC domain-containing protein); CP533_4427 (Uncharacterized protein); CP533_3842 (LNS2 domain-containing protein); CP533_4312 (Uncharacterized protein); CP533_6350 (Uncharacterized protein); CP533_0094 (PlsC domain-containing protein); CP533_4850 (Phosphatidate cytidylyltransferase); CP533_6798 (Glycerol-3-phosphate dehydrogenase [NAD(+)]); CP533_0089 (Uncharacterized protein)
Phosphate acyltransferases, and 1-acylglycerol-3-phosphate O-acyltransferase activity: CP533_4059 (1-acyl-sn-glycerol-3-phosphate acyltransferase); CP533_0739 (Uncharacterized protein); CP533_3636 (Uncharacterized protein); CP533_5610 (PlsC domain-containing protein); CP533_4432 (PlsC domain-containing protein); CP533_0823 (Uncharacterized protein); CP533_4484 (PlsC domain-containing protein); CP533_3842 (LNS2 domain-containing protein); CP533_6798 (Glycerol-3-phosphate dehydrogenase [NAD(+)]); CP533_0089 (Uncharacterized protein)
Phosphate acyltransferases: CP533_4059 (1-acyl-sn-glycerol-3-phosphate acyltransferase); CP533_3636 (Uncharacterized protein); CP533_4432 (PlsC domain-containing protein); CP533_4484 (PlsC domain-containing protein); CP533_0089 (Uncharacterized protein)
Cardiolipin metabolic process, and Acyl chain remodelling of PG: CP533_3909 (Uncharacterized protein); CP533_2999 (CDP-diacylglycerol--glycerol-3-phosphate 3-phosphatidyltransferase); CP533_6677 (GP-PDE domain-containing protein); CP533_0328 (Tafazzin family protein); CP533_4426 (Uncharacterized protein); CP533_4427 (Uncharacterized protein); CP533_4312 (Uncharacterized protein); CP533_6350 (Uncharacterized protein); CP533_0094 (PlsC domain-containing protein); CP533_4850 (Phosphatidate cytidylyltransferase)
Synthesis of PG, and CDP-alcohol phosphatidyltransferase: CP533_3909 (Uncharacterized protein); CP533_2999 (CDP-diacylglycerol--glycerol-3-phosphate 3-phosphatidyltransferase); CP533_4312 (Uncharacterized protein); CP533_6350 (Uncharacterized protein); CP533_4850 (Phosphatidate cytidylyltransferase)
Phosphatidylethanolamine biosynthetic process, and Phospholipase D family: CP533_6665 (Phospholipase); CP533_2513 (Uncharacterized protein); CP533_0382 (PSDC domain-containing protein); CP533_1294 (Uncharacterized protein); CP533_4506 (Phosphatidyl-N-methylethanolamine N-methyltransferase); CP533_1936 (Phospholipase); CP533_6505 (Uncharacterized protein); PSD2 (Phosphatidylserine decarboxylase 2 alpha chain); PSD1 (Phosphatidylserine decarboxylase proenzyme 1, mitochondrial); CP533_1703 (Phosphatidylethanolamine N-methyltransferase)
Mixed, incl. Chromosome passenger complex, and Cupin: CP533_2944 (Uncharacterized protein); CP533_6339 (Uncharacterized protein); CP533_0721 (Cupin type-1 domain-containing protein); CP533_3234 (INCENP_ARK-bind domain-containing protein); CP533_0785 (Protein kinase domain-containing protein); CP533_2114 (Uncharacterized protein)
Phosphatidylcholine metabolic process: CP533_1294 (Uncharacterized protein); CP533_4506 (Phosphatidyl-N-methylethanolamine N-methyltransferase); PSD2 (Phosphatidylserine decarboxylase 2 alpha chain); PSD1 (Phosphatidylserine decarboxylase proenzyme 1, mitochondrial); CP533_1703 (Phosphatidylethanolamine N-methyltransferase)
Triglyceride metabolic process, and Sterol O-acyltransferase activity: CP533_6451 (Patatin-like phospholipase domain-containing protein); CP533_6468 (Uncharacterized protein); CP533_0945 (Lipase_3 domain-containing protein); CP533_2852 (Uncharacterized protein); CP533_6467 (Uncharacterized protein); CP533_2001 (Uncharacterized protein); CP533_3091 (O-acyltransferase); CP533_6113 (PNPLA domain-containing protein); CP533_3825 (PNPLA domain-containing protein); CP533_1207 (O-acyltransferase); CP533_5154 (GPI inositol-deacylase)
Triglyceride biosynthetic process, and Sterol O-acyltransferase activity: CP533_6468 (Uncharacterized protein); CP533_2852 (Uncharacterized protein); CP533_6467 (Uncharacterized protein); CP533_2001 (Uncharacterized protein); CP533_3091 (O-acyltransferase); CP533_5154 (GPI inositol-deacylase)
Mixed, incl. Platelet-activating factor acetylhydrolase, isoform II, and Calcium-dependent phospholipase A2 activity: CP533_6852 (Uncharacterized protein); CP533_3611 (Peptidase_M43 domain-containing protein); CP533_2019 (Putative phospholipase); CP533_2061 (FAD-binding PCMH-type domain-containing protein); CP533_1924 (Lysophospholipase); CP533_5227 (Putative phospholipase)
Palmitoyl hydrolase activity, and Fatty acid elongation: CP533_6261 (Uncharacterized protein); CP533_0003 (Uncharacterized protein); CP533_6508 (AB hydrolase-1 domain-containing protein); CP533_1470 (Hydrolase_4 domain-containing protein); CP533_4207 (Abhydrolase_2 domain-containing protein); CP533_2233 (Abhydrolase_2 domain-containing protein); CP533_6760 (4HBT domain-containing protein); CP533_1617 (Abhydrolase_2 domain-containing protein); CP533_5469 (Uncharacterized protein); CP533_5074 (AB hydrolase-1 domain-containing protein)
Palmitoyl hydrolase activity: CP533_6508 (AB hydrolase-1 domain-containing protein); CP533_1470 (Hydrolase_4 domain-containing protein); CP533_4207 (Abhydrolase_2 domain-containing protein); CP533_1617 (Abhydrolase_2 domain-containing protein); CP533_5074 (AB hydrolase-1 domain-containing protein)
Mixed, incl. Autophagy - other, and Organic cation transport: CP533_3013 (Autophagy-related protein); CP533_6950 (Fe2OG dioxygenase domain-containing protein); CP533_5253 (Uncharacterized protein); CP533_6251 (ATG16 domain-containing protein); CP533_2575 (Uncharacterized protein); CP533_3605 (Mannan endo-1,6-alpha-mannosidase); CP533_3123 (Ubiquitin-like protein ATG12); CP533_6286 (Autophagy-related protein 3); CP533_3358 (Ubiquitin-like modifier-activating enzyme ATG7); CP533_3321 (Protein kinase domain-containing protein); CP533_0040 (Uncharacterized protein); CP533_0962 (Fe2OG dioxygenase domain-containing protein); CP533_6704 (TRP_N domain-containing protein); CP533_4693 (Cysteine protease); CP533_5635 (Uncharacterized protein); CP533_3150 (Mannan endo-1,6-alpha-mannosidase); CP533_4343 (Uncharacterized protein); CP533_5750 (Uncharacterized protein); CP533_6009 (Fe2OG dioxygenase domain-containing protein); CP533_4382 (SMI1_KNR4 domain-containing protein); CP533_4444 (Protein transport protein SFT2); CP533_1394 (Uncharacterized protein); CP533_0218 (Autophagy protein 5); CP533_3889 (AAA domain-containing protein); CP533_2004 (Autophagy-related protein 9); CP533_4015 (Uncharacterized protein); CP533_0010 (Fe2OG dioxygenase domain-containing protein); CP533_2287 (Fe2OG dioxygenase domain-containing protein); CP533_0204 (Uncharacterized protein); CP533_0578 (Uncharacterized protein); CP533_6514 (Uncharacterized protein); CP533_2261 (Uncharacterized protein); CP533_4747 (Uncharacterized protein); CP533_6788 (Mannan endo-1,6-alpha-mannosidase); CP533_3481 (Uncharacterized protein); CP533_1968 (Uncharacterized protein); CP533_5791 (TRP_N domain-containing protein); CP533_3519 (Uncharacterized protein); CP533_4518 (BSD domain-containing protein); CP533_5287 (Fe2OG dioxygenase domain-containing protein); CP533_1826 (Uncharacterized protein); CP533_1897 (Uncharacterized protein); CP533_6542 (Golgi apparatus membrane protein TVP23); CP533_6755 (Phosphatidylinositol 3-kinase VPS34); CP533_0165 (Uncharacterized protein); CP533_1786 (Uncharacterized protein); CP533_1131 (Mannan endo-1,6-alpha-mannosidase); CP533_2185 (Uncharacterized protein); CP533_5816 (Autophagy_act_C domain-containing protein)
Autophagy - other, and Organic cation transport: CP533_3013 (Autophagy-related protein); CP533_6950 (Fe2OG dioxygenase domain-containing protein); CP533_6251 (ATG16 domain-containing protein); CP533_3605 (Mannan endo-1,6-alpha-mannosidase); CP533_3123 (Ubiquitin-like protein ATG12); CP533_6286 (Autophagy-related protein 3); CP533_3358 (Ubiquitin-like modifier-activating enzyme ATG7); CP533_3321 (Protein kinase domain-containing protein); CP533_0040 (Uncharacterized protein); CP533_0962 (Fe2OG dioxygenase domain-containing protein); CP533_6704 (TRP_N domain-containing protein); CP533_4693 (Cysteine protease); CP533_5635 (Uncharacterized protein); CP533_3150 (Mannan endo-1,6-alpha-mannosidase); CP533_4343 (Uncharacterized protein); CP533_5750 (Uncharacterized protein); CP533_6009 (Fe2OG dioxygenase domain-containing protein); CP533_4382 (SMI1_KNR4 domain-containing protein); CP533_4444 (Protein transport protein SFT2); CP533_1394 (Uncharacterized protein); CP533_0218 (Autophagy protein 5); CP533_3889 (AAA domain-containing protein); CP533_2004 (Autophagy-related protein 9); CP533_4015 (Uncharacterized protein); CP533_0010 (Fe2OG dioxygenase domain-containing protein); CP533_2287 (Fe2OG dioxygenase domain-containing protein); CP533_0204 (Uncharacterized protein); CP533_0578 (Uncharacterized protein); CP533_4747 (Uncharacterized protein); CP533_6788 (Mannan endo-1,6-alpha-mannosidase); CP533_3481 (Uncharacterized protein); CP533_3519 (Uncharacterized protein); CP533_5287 (Fe2OG dioxygenase domain-containing protein); CP533_1897 (Uncharacterized protein); CP533_6542 (Golgi apparatus membrane protein TVP23); CP533_6755 (Phosphatidylinositol 3-kinase VPS34); CP533_1786 (Uncharacterized protein); CP533_1131 (Mannan endo-1,6-alpha-mannosidase); CP533_5816 (Autophagy_act_C domain-containing protein)
Organic cation transport, and Cleavage furrow: CP533_6950 (Fe2OG dioxygenase domain-containing protein); CP533_3605 (Mannan endo-1,6-alpha-mannosidase); CP533_0040 (Uncharacterized protein); CP533_0962 (Fe2OG dioxygenase domain-containing protein); CP533_6704 (TRP_N domain-containing protein); CP533_5635 (Uncharacterized protein); CP533_3150 (Mannan endo-1,6-alpha-mannosidase); CP533_6009 (Fe2OG dioxygenase domain-containing protein); CP533_4382 (SMI1_KNR4 domain-containing protein); CP533_4444 (Protein transport protein SFT2); CP533_4015 (Uncharacterized protein); CP533_0010 (Fe2OG dioxygenase domain-containing protein); CP533_2287 (Fe2OG dioxygenase domain-containing protein); CP533_4747 (Uncharacterized protein); CP533_6788 (Mannan endo-1,6-alpha-mannosidase); CP533_3519 (Uncharacterized protein); CP533_5287 (Fe2OG dioxygenase domain-containing protein); CP533_6542 (Golgi apparatus membrane protein TVP23); CP533_1786 (Uncharacterized protein); CP533_1131 (Mannan endo-1,6-alpha-mannosidase)
Isopenicillin N synthase-like, Fe(2+) 2OG dioxygenase domain, and Glycosyl hydrolase family 76: CP533_6950 (Fe2OG dioxygenase domain-containing protein); CP533_0040 (Uncharacterized protein); CP533_0962 (Fe2OG dioxygenase domain-containing protein); CP533_5635 (Uncharacterized protein); CP533_6009 (Fe2OG dioxygenase domain-containing protein); CP533_0010 (Fe2OG dioxygenase domain-containing protein); CP533_2287 (Fe2OG dioxygenase domain-containing protein); CP533_4747 (Uncharacterized protein); CP533_5287 (Fe2OG dioxygenase domain-containing protein); CP533_6542 (Golgi apparatus membrane protein TVP23); CP533_1786 (Uncharacterized protein)
Isopenicillin N synthase-like, Fe(2+) 2OG dioxygenase domain, and Autophagy protein ATG17-like domain: CP533_6950 (Fe2OG dioxygenase domain-containing protein); CP533_5635 (Uncharacterized protein); CP533_2287 (Fe2OG dioxygenase domain-containing protein); CP533_5287 (Fe2OG dioxygenase domain-containing protein); CP533_6542 (Golgi apparatus membrane protein TVP23)
Kinesins, and Nuclear migration along microtubule: CP533_5232 (Uncharacterized protein); CP533_3754 (Protein kinase domain-containing protein); CP533_0009 (Kinesin motor domain-containing protein); CP533_2365 (EB1 C-terminal domain-containing protein); CP533_6272 (PH domain-containing protein); CP533_3696 (Uncharacterized protein); CP533_4864 (Uncharacterized protein); CP533_5323 (Kinesin motor domain-containing protein); CP533_2227 (Kinesin-like protein); CP533_2407 (Kinesin motor domain-containing protein); CP533_2249 (CAP-Gly domain-containing protein); CP533_0674 (Uncharacterized protein); CP533_5843 (Kinesin-like protein); CP533_2292 (Uncharacterized protein); CP533_2072 (Kinesin motor domain-containing protein); CP533_1736 (Kinesin-like protein)
Mannan endo-1,6-alpha-mannosidase, and Cleavage furrow: CP533_6704 (TRP_N domain-containing protein); CP533_3150 (Mannan endo-1,6-alpha-mannosidase); CP533_4382 (SMI1_KNR4 domain-containing protein); CP533_4015 (Uncharacterized protein); CP533_6788 (Mannan endo-1,6-alpha-mannosidase)
Kinesin-like protein, and Microtubule bundle formation: CP533_5232 (Uncharacterized protein); CP533_3754 (Protein kinase domain-containing protein); CP533_0009 (Kinesin motor domain-containing protein); CP533_2407 (Kinesin motor domain-containing protein); CP533_5843 (Kinesin-like protein); CP533_2072 (Kinesin motor domain-containing protein)
Autophagy - other: CP533_3013 (Autophagy-related protein); CP533_6251 (ATG16 domain-containing protein); CP533_3123 (Ubiquitin-like protein ATG12); CP533_6286 (Autophagy-related protein 3); CP533_3358 (Ubiquitin-like modifier-activating enzyme ATG7); CP533_3321 (Protein kinase domain-containing protein); CP533_4693 (Cysteine protease); CP533_4343 (Uncharacterized protein); CP533_5750 (Uncharacterized protein); CP533_1394 (Uncharacterized protein); CP533_0218 (Autophagy protein 5); CP533_3889 (AAA domain-containing protein); CP533_2004 (Autophagy-related protein 9); CP533_0204 (Uncharacterized protein); CP533_0578 (Uncharacterized protein); CP533_1897 (Uncharacterized protein); CP533_6755 (Phosphatidylinositol 3-kinase VPS34)
Autophagy - other: CP533_3013 (Autophagy-related protein); CP533_6251 (ATG16 domain-containing protein); CP533_3123 (Ubiquitin-like protein ATG12); CP533_6286 (Autophagy-related protein 3); CP533_3358 (Ubiquitin-like modifier-activating enzyme ATG7); CP533_3321 (Protein kinase domain-containing protein); CP533_5750 (Uncharacterized protein); CP533_1394 (Uncharacterized protein); CP533_0218 (Autophagy protein 5); CP533_2004 (Autophagy-related protein 9); CP533_0204 (Uncharacterized protein); CP533_0578 (Uncharacterized protein)
Autophagy: CP533_3013 (Autophagy-related protein); CP533_3123 (Ubiquitin-like protein ATG12); CP533_6286 (Autophagy-related protein 3); CP533_3358 (Ubiquitin-like modifier-activating enzyme ATG7); CP533_0218 (Autophagy protein 5)
Glycosyl transferase, family 15, and Golgi vesicle budding: CP533_5253 (Uncharacterized protein); CP533_2575 (Uncharacterized protein); CP533_2261 (Uncharacterized protein); CP533_1968 (Uncharacterized protein); CP533_2185 (Uncharacterized protein)
Mixed, incl. Ion transport by P-type ATPases, and Reactive oxygen species metabolic process: CP533_6838 (Uncharacterized protein); CP533_2909 (Superoxide dismutase [Cu-Zn]); CP533_3052 (Sodium/hydrogen exchanger); CP533_6234 (Uncharacterized protein); CP533_2783 (Uncharacterized protein); CP533_4622 (Phospholipid-transporting ATPase); CP533_2914 (Uncharacterized protein); CP533_6867 (Cation_ATPase_N domain-containing protein); CP533_3082 (Uncharacterized protein); CP533_6025 (Uncharacterized protein); CP533_5486 (Cation-transporting ATPase); CP533_0008 (Uncharacterized protein); CP533_3271 (Calcium-transporting ATPase); CP533_4714 (Uncharacterized protein); CP533_6103 (Uncharacterized protein); CP533_6071 (Superoxide dismutase); CP533_5627 (Uncharacterized protein); CP533_5695 (Uncharacterized protein); CP533_2974 (Na_H_Exchanger domain-containing protein); CP533_4813 (Sod_Cu domain-containing protein); CP533_5539 (Phospholipid-transporting ATPase); CP533_2026 (Cation_ATPase_N domain-containing protein); CP533_6681 (Cation_ATPase_N domain-containing protein); CP533_6420 (Uncharacterized protein); CP533_0654 (Uncharacterized protein); CP533_2348 (HMA domain-containing protein); CP533_2389 (Phospholipid-transporting ATPase); CP533_0206 (Na_H_Exchanger domain-containing protein); katG (Catalase-peroxidase); CP533_6772 (Catalase); CP533_0362 (Calcium-transporting ATPase); CP533_5489 (JmjC domain-containing protein); CP533_2050 (Sod_Cu domain-containing protein); CP533_0109 (Uncharacterized protein); CP533_0169 (SWIRM domain-containing protein); CP533_2011 (Uncharacterized protein); CP533_0600 (Uncharacterized protein); CP533_5543 (Catalase); CP533_4205 (Uncharacterized protein); CP533_2749 (Uncharacterized protein); CP533_4520 (Vacuolar calcium ion transporter); CP533_6488 (Uncharacterized protein); CP533_5444 (Uncharacterized protein); CP533_5790 (Phospholipid-transporting ATPase); CP533_5052 (Cation_ATPase_N domain-containing protein); CP533_2275 (Sod_Cu domain-containing protein); CP533_1634 (F-box domain-containing protein); CP533_5378 (Cation_ATPase_N domain-containing protein); CP533_2714 (HMA domain-containing protein); CP533_1794 (Uncharacterized protein); CP533_2187 (Uncharacterized protein); CP533_1633 (CFEM domain-containing protein); CP533_0147 (HMA domain-containing protein); CP533_1271 (Uncharacterized protein); CP533_3513 (Cation-transporting ATPase); CP533_1755 (Uncharacterized protein); CP533_5853 (Uncharacterized protein)
Mixed, incl. Ion transport by P-type ATPases, and Reactive oxygen species metabolic process: CP533_6838 (Uncharacterized protein); CP533_2909 (Superoxide dismutase [Cu-Zn]); CP533_3052 (Sodium/hydrogen exchanger); CP533_6234 (Uncharacterized protein); CP533_2783 (Uncharacterized protein); CP533_4622 (Phospholipid-transporting ATPase); CP533_2914 (Uncharacterized protein); CP533_6867 (Cation_ATPase_N domain-containing protein); CP533_3082 (Uncharacterized protein); CP533_6025 (Uncharacterized protein); CP533_5486 (Cation-transporting ATPase); CP533_3271 (Calcium-transporting ATPase); CP533_4714 (Uncharacterized protein); CP533_6103 (Uncharacterized protein); CP533_6071 (Superoxide dismutase); CP533_5627 (Uncharacterized protein); CP533_5695 (Uncharacterized protein); CP533_2974 (Na_H_Exchanger domain-containing protein); CP533_4813 (Sod_Cu domain-containing protein); CP533_5539 (Phospholipid-transporting ATPase); CP533_2026 (Cation_ATPase_N domain-containing protein); CP533_6681 (Cation_ATPase_N domain-containing protein); CP533_6420 (Uncharacterized protein); CP533_0654 (Uncharacterized protein); CP533_2348 (HMA domain-containing protein); CP533_2389 (Phospholipid-transporting ATPase); CP533_0206 (Na_H_Exchanger domain-containing protein); katG (Catalase-peroxidase); CP533_6772 (Catalase); CP533_0362 (Calcium-transporting ATPase); CP533_5489 (JmjC domain-containing protein); CP533_2050 (Sod_Cu domain-containing protein); CP533_0109 (Uncharacterized protein); CP533_0169 (SWIRM domain-containing protein); CP533_0600 (Uncharacterized protein); CP533_5543 (Catalase); CP533_4205 (Uncharacterized protein); CP533_2749 (Uncharacterized protein); CP533_4520 (Vacuolar calcium ion transporter); CP533_5444 (Uncharacterized protein); CP533_5790 (Phospholipid-transporting ATPase); CP533_5052 (Cation_ATPase_N domain-containing protein); CP533_2275 (Sod_Cu domain-containing protein); CP533_1634 (F-box domain-containing protein); CP533_5378 (Cation_ATPase_N domain-containing protein); CP533_2714 (HMA domain-containing protein); CP533_1794 (Uncharacterized protein); CP533_1633 (CFEM domain-containing protein); CP533_0147 (HMA domain-containing protein); CP533_3513 (Cation-transporting ATPase); CP533_1755 (Uncharacterized protein); CP533_5853 (Uncharacterized protein)
Ion transport by P-type ATPases, and Metal ion:proton antiporter activity: CP533_6838 (Uncharacterized protein); CP533_3052 (Sodium/hydrogen exchanger); CP533_6234 (Uncharacterized protein); CP533_4622 (Phospholipid-transporting ATPase); CP533_2914 (Uncharacterized protein); CP533_6867 (Cation_ATPase_N domain-containing protein); CP533_3082 (Uncharacterized protein); CP533_6025 (Uncharacterized protein); CP533_5486 (Cation-transporting ATPase); CP533_3271 (Calcium-transporting ATPase); CP533_4714 (Uncharacterized protein); CP533_6103 (Uncharacterized protein); CP533_5627 (Uncharacterized protein); CP533_5695 (Uncharacterized protein); CP533_2974 (Na_H_Exchanger domain-containing protein); CP533_5539 (Phospholipid-transporting ATPase); CP533_2026 (Cation_ATPase_N domain-containing protein); CP533_6681 (Cation_ATPase_N domain-containing protein); CP533_6420 (Uncharacterized protein); CP533_2389 (Phospholipid-transporting ATPase); CP533_0206 (Na_H_Exchanger domain-containing protein); CP533_0362 (Calcium-transporting ATPase); CP533_5489 (JmjC domain-containing protein); CP533_0109 (Uncharacterized protein); CP533_0169 (SWIRM domain-containing protein); CP533_0600 (Uncharacterized protein); CP533_4205 (Uncharacterized protein); CP533_2749 (Uncharacterized protein); CP533_4520 (Vacuolar calcium ion transporter); CP533_5790 (Phospholipid-transporting ATPase); CP533_5052 (Cation_ATPase_N domain-containing protein); CP533_5378 (Cation_ATPase_N domain-containing protein); CP533_1794 (Uncharacterized protein); CP533_1633 (CFEM domain-containing protein); CP533_3513 (Cation-transporting ATPase)
Ion transport by P-type ATPases, and Calcium/proton exchanger: CP533_6234 (Uncharacterized protein); CP533_4622 (Phospholipid-transporting ATPase); CP533_2914 (Uncharacterized protein); CP533_6867 (Cation_ATPase_N domain-containing protein); CP533_5486 (Cation-transporting ATPase); CP533_3271 (Calcium-transporting ATPase); CP533_6103 (Uncharacterized protein); CP533_5627 (Uncharacterized protein); CP533_5539 (Phospholipid-transporting ATPase); CP533_2026 (Cation_ATPase_N domain-containing protein); CP533_6420 (Uncharacterized protein); CP533_2389 (Phospholipid-transporting ATPase); CP533_0206 (Na_H_Exchanger domain-containing protein); CP533_0362 (Calcium-transporting ATPase); CP533_0169 (SWIRM domain-containing protein); CP533_0600 (Uncharacterized protein); CP533_4205 (Uncharacterized protein); CP533_4520 (Vacuolar calcium ion transporter); CP533_5790 (Phospholipid-transporting ATPase); CP533_5052 (Cation_ATPase_N domain-containing protein); CP533_5378 (Cation_ATPase_N domain-containing protein); CP533_1794 (Uncharacterized protein); CP533_1633 (CFEM domain-containing protein); CP533_3513 (Cation-transporting ATPase)
